Organism: Paraburkholderia monticola. Proteins placed by automatic annotation (unreviewed entries).

Sub-pathway: L-seryl-tRNA(Sec) from L-serine and tRNA(Sec)
Step 1 of 1: serine--tRNA ligase (EC 6.1.1.11). Genes: serS (CI15_09545, A0A149PW58)
  tRNA(Sec) + L-serine + ATP = L-seryl-tRNA(Sec) + AMP + diphosphate + H(+) [RHEA:42580]
  tRNA(Ser) + L-serine + ATP = L-seryl-tRNA(Ser) + AMP + diphosphate + H(+) [RHEA:12292]

Sub-pathway: selenocysteinyl-tRNA(Sec) from L-seryl-tRNA(Sec) (bacterial route)
Step 1 of 1: L-seryl-tRNA(Sec) selenium transferase (EC 2.9.1.1). Genes: selA (CI15_27685, A0A149PD10)
  L-seryl-tRNA(Sec) + selenophosphate + H(+) = L-selenocysteinyl-tRNA(Sec) + phosphate [RHEA:22728]

Pathway: selenocysteinyl-tRNA(Sec) biosynthesis (aminoacyl-trna biosynthesis) in Paraburkholderia monticola.
